Protein pupylation in Aeromicrobium terrae

Class: Protein modification. Proteins placed by automatic annotation (unreviewed entries).

Other members. Genes: pafA (FHP06_02385, A0A5C8NPQ1)
